Vitamin B12 metabolism in Enterococcus gallinarum ERR2221324
Subsystem of AGORA2 Enterococcus gallinarum ERR2221324, a genome-scale metabolic model of Enterococcus gallinarum ERR2221324, version 2.01. It holds 6 reactions.

1. Cobinamide adenyltransferase, EC 2.5.1.17
   ATP + Cobinamide + H+ <-> Adenosyl cobinamide + triphosphate(5-)  (cytosol)

2. Adenosyl cobinamide kinase (GTP), EC 2.7.1.156
   Adenosyl cobinamide + GTP -> Adenosyl cobinamide phosphate + GDP + H+  (cytosol)

3. Adenosyl cobinamide phosphate guanyltransferase, EC 2.7.1.156
   Adenosyl cobinamide phosphate + GTP + H+ -> Adenosine-GDP-cobinamide + Diphosphate  (cytosol)

4. Adenosylcobalamin 5-phosphate synthase, EC 3.1.3.73
   Adenosine-GDP-cobinamide + N1-(alpha-D-ribosyl)-5,6-dimethylbenzimidazole -> Adenosylcobalamin + GMP + H+  (cytosol)

5. Oxygen Independent coproporphyrinogen-III oxidase, EC 1.3.99.22
   2 S-Adenosyl-L-methionine + Coproporphyrinogen III -> 2 CO2 + 2 5-Deoxyadenosine + 2 L-methionine + Protoporphyrinogen IX  (cytosol)

6. alpha-ribazole 5-phosphate phosphatase, EC 3.1.3.-
   N1-(5-Phospho-alpha-D-ribosyl)-5,6-dimethylbenzimidazole + H2O -> phosphate + N1-(alpha-D-ribosyl)-5,6-dimethylbenzimidazole  (cytosol)